A KEGG organism pathway
Organism: Trematomus bernacchii (emerald rockcod) (Eukaryotes > Animals > Fishes > other Teleostei)
Genes are placed on KEGG's reference pathway by orthology. The organism may not use every step.

## Genes
cdk7 (117475970): cyclin-dependent kinase 7 [K02202; EC 2.7.11.22, 2.7.11.23]
tbp (117471400): transcription initiation factor TFIID TATA-box-binding protein [K03120]
117489201: transcription initiation factor TFIID TATA-box-binding protein [K03120]
tbpl1 (117492779): transcription initiation factor TFIID TATA-box-binding protein [K03120]
tbpl2 (117497092): transcription initiation factor TFIID TATA-box-binding protein [K03120]
gtf2a1 (117498410): transcription initiation factor TFIIA large subunit [K03122]
gtf2a2 (117472905): transcription initiation factor TFIIA small subunit [K03123]
gtf2b (117489045): transcription initiation factor TFIIB [K03124]
taf1 (117469029): transcription initiation factor TFIID subunit 1 isoform X1 [K03125; EC 2.3.1.48, 2.7.11.1]
taf12 (117474746): transcription initiation factor TFIID subunit 12 [K03126]
taf13 (117494530): transcription initiation factor TFIID subunit 13 [K03127]
taf2 (117470759): transcription initiation factor TFIID subunit 2 [K03128]
117470614: transcription initiation factor TFIID subunit 4-like [K03129]
taf4 (117475555): transcription initiation factor TFIID subunit 4 [K03129]
117479387: transcription initiation factor TFIID subunit 4-like [K03129]
taf4b (117495977): transcription initiation factor TFIID subunit 4 [K03129]
117496717: transcription initiation factor TFIID subunit 4-like isoform X1 [K03129]
taf5 (117474764): transcription initiation factor TFIID subunit 5 [K03130]
taf5l (117481849): TAF5-like RNA polymerase II p300/CBP-associated factor-associated factor 65 kDa subunit 5L isoform X1 [K03130]
taf6l (117482709): TAF6-like RNA polymerase II p300/CBP-associated factor-associated factor 65 kDa subunit 6L [K03131]
taf6 (117490728): transcription initiation factor TFIID subunit 6 [K03131]
taf7 (117488207): transcription initiation factor TFIID subunit 7 [K03132]
taf10 (117494540): transcription initiation factor TFIID subunit 10 [K03134]
taf11 (117479578): transcription initiation factor TFIID subunit 11 [K03135]
gtf2e1 (117485890): transcription initiation factor TFIIE subunit alpha [K03136]
gtf2e2 (117481696): transcription initiation factor TFIIE subunit beta [K03137]
gtf2f1 (117492938): transcription initiation factor TFIIF subunit alpha [K03138]
gtf2f2a (117471419): transcription initiation factor TFIIF subunit beta [K03139; EC 5.6.2.-]
117485562: transcription initiation factor TFIIF subunit beta [K03139; EC 5.6.2.-]
gtf2h1 (117491913): transcription initiation factor TFIIH subunit 1 [K03141]
gtf2h2 (117472974): transcription initiation factor TFIIH subunit 2 [K03142]
gtf2h3 (117473171): transcription initiation factor TFIIH subunit 3 [K03143]
gtf2h4 (117478296): transcription initiation factor TFIIH subunit 4 [K03144]
ccnh (117472627): cyclin-H [K06634]
mnat1 (117488576): CDK-activating kinase assembly factor MAT1 [K10842]
ercc3 (117471672): LOW QUALITY PROTEIN: general transcription and DNA repair factor IIH helicase subunit XPB [K10843; EC 5.6.2.4]
ercc2 (117471086): general transcription and DNA repair factor IIH helicase subunit XPD [K10844; EC 5.6.2.3]
gtf2h5 (117493241): TFIIH basal transcription factor complex TTD-A subunit [K10845]
taf9 (117469486): transcription initiation factor TFIID subunit 9 [K14535]
taf8 (117483449): transcription initiation factor TFIID subunit 8 [K14649]
taf3 (117494968): transcription initiation factor TFIID subunit 3 [K14650]

Name of this pathway: Basal transcription factors - Trematomus bernacchii (emerald rockcod)
KEGG pathway tben03022
Class: Genetic Information Processing > Transcription
